A KEGG organism pathway
Organism: Corynebacterium suranareeae (Prokaryotes > Bacteria > Actinomycetota > Corynebacterium)
Genes are placed on KEGG's reference pathway by orthology. The organism may not use every step.

Reaction sequence 1
1) D-Glucose 1-phosphate => dTDP-glucose. dTTP + D-Glucose 1-phosphate <=> Diphosphate + dTDP-glucose (R02328, EC 2.7.7.24). Catalysed by glucose-1-phosphate thymidylyltransferase: rmlA1 (N24_0460).
2) dTDP-glucose => dTDP-4-oxo-6-deoxy-D-glucose. dTDP-glucose <=> dTDP-4-oxo-6-deoxy-D-glucose + H2O (R06513, EC 4.2.1.46). Catalysed by dTDP-glucose 4,6-dehydratase: rmlB1 (N24_0462).
3) dTDP-4-oxo-6-deoxy-D-glucose <=> dTDP-4-dehydro-beta-L-rhamnose (R06514, EC 5.1.3.13). Catalysed by dTDP-4-dehydrorhamnose 3,5-epimerase/reductase: rmlCD (N24_0461).
4) dTDP-4-dehydro-beta-L-rhamnose => dTDP-L-rhamnose. dTDP-L-rhamnose + NADP+ <=> dTDP-4-dehydro-beta-L-rhamnose + NADPH + H+ (R02777, EC 1.1.1.133). Catalysed by dTDP-4-dehydrorhamnose 3,5-epimerase/reductase: rmlCD.

Further reactions
* D-Glucose 1-phosphate <=> D-Glucose 6-phosphate (R08639, EC 5.4.2.2). Catalysed by phosphoglucomutase: N24_2614.
* D-Glucose 6-phosphate <=> 1D-myo-Inositol 3-phosphate (R07324, EC 5.5.1.4). Catalysed by myo-inositol-1-phosphate synthase: N24_3078.
* 1D-myo-Inositol 3-phosphate => myo-Inositol. 1D-myo-Inositol 3-phosphate + H2O <=> myo-Inositol + Orthophosphate (R01187, EC 3.1.3.25). Catalysed by myo-inositol-1(or 4)-monophosphatase: suhB (N24_1981), impA (N24_2168).
* myo-Inositol => 2,4,6/3,5-Pentahydroxycyclohexanone. myo-Inositol + NAD+ <=> 2,4,6/3,5-Pentahydroxycyclohexanone + NADH + H+ (R01183, EC 1.1.1.18). Catalysed by myo-inositol 2-dehydrogenase / D-chiro-inositol 1-dehydrogenase: N24_2183, N24_3146, N24_3147, iolG (N24_0281).
* D-Glucose => D-Glucose 6-phosphate. ATP + D-Glucose <=> ADP + D-Glucose 6-phosphate (R00299, EC 2.7.1.2). Catalysed by glucokinase: nanK (N24_2732), glk (N24_2257).

This pathway is Streptomycin biosynthesis - Corynebacterium suranareeae.
KEGG pathway csur00521
Class: Metabolism > Biosynthesis of other secondary metabolites

Streptomycin is an aminocyclitol-aminoglycoside antibiotic produced by Streptomyces griseus. Streptomycin consists of aminocyclitol (streptidine), 6-deoxyhexose (streptose), and N-methyl-L-glucosamine moieties, which are formed by independent biosynthetic pathways. All of the moieties are derived from D-glucose. The streptidine moiety is synthesized via myo-inositol, which is then oxidized at C-1 and transaminated to give scyllo-inosamine. After phosphorylation, the compound is transamidinated by arginine. The same procedure is repeated at the C-3 position. The streptose moiety is made from D-glucose via a dTDP-glucose pathway. The exact biosynthetic route for the N-methyl-L-glucosamine moiety is unknown, though the biosynthetic gene cluster have been proposed.

Modules complete in this genome
* dTDP-L-Rha biosynthesis, Glc-1P => dTDP-L-Rha (M00793)
